A KEGG organism pathway
Organism: Enterococcus thailandicus (Prokaryotes > Bacteria > Bacilli > Enterococcus)
Derived from the reference map by orthology, which does not show that the pathway is active here.

Interactions and regulation (reference wiring, genes placed by orthology)
CK496_06195 [agrC]/CK496_12020 [agrC] activates CK496_01860 [agrA]/CK496_06205 [agrA]/CK496_12010 [agrA] by phosphorylation.
CK496_01860 [agrA]/CK496_06205 [agrA]/CK496_12010 [agrA] induces expression of CK496_01860 [agrA]/CK496_06205 [agrA]/CK496_12010 [agrA], CK496_06195 [agrC]/CK496_12020 [agrC] and CK496_06210 [agrB]/CK496_12015 [agrB].
Oxygen activates CK496_06515 [ciaH].
CK496_06515 [ciaH] activates CK496_06510 [ciaR] by phosphorylation.
CK496_01920 [luxS] is linked to R-THMF (relation type not given).
CK496_06210 [agrB]/CK496_12015 [agrB] is linked to CK496_06195 [agrC]/CK496_12020 [agrC] via GBAP.

Genes
CK496_01920: S-ribosylhomocysteine lyase [K07173; EC 4.4.1.21]
CK496_01645: amino acid permease [K20265]
CK496_06395: APC family permease [K20265]
ribD (CK496_01310): riboflavin biosynthesis protein RibD [K11752; EC 3.5.4.26, 1.1.1.193]
CK496_06210: hypothetical protein [K07813]
CK496_12015: hypothetical protein [K07813]
CK496_06195: ATP-binding protein [K07706; EC 2.7.13.3]
CK496_12020: GHKL domain-containing protein [K07706; EC 2.7.13.3]
CK496_01860: DNA-binding response regulator [K07707]
CK496_06205: DNA-binding response regulator [K07707]
CK496_12010: DNA-binding response regulator [K07707]
CK496_06515: sensor histidine kinase [K14982; EC 2.7.13.3]
CK496_06510: DNA-binding response regulator [K14983]
CK496_09895: peptide ABC transporter substrate-binding protein [K15580]
CK496_09885: ABC transporter permease [K15581]
CK496_09880: ABC transporter permease [K15582]
CK496_09875: ABC transporter ATP-binding protein [K15583]
CK496_09870: ABC transporter ATP-binding protein [K10823]
CK496_00545: oligopeptide ABC transporter substrate-binding protein [K02035]
CK496_00535: ABC transporter permease [K02033]
CK496_00540: ABC transporter permease [K02034]
CK496_00525: ABC transporter ATP-binding protein [K02031]
CK496_00530: ABC transporter ATP-binding protein [K02032]
lacD (CK496_03325): tagatose-bisphosphate aldolase [K01635; EC 4.1.2.40]
lacD (CK496_07765): tagatose-bisphosphate aldolase [K01635; EC 4.1.2.40]
CK496_03350: OxaA precursor [K03217]
CK496_12485: protein translocase component YidC [K03217]
CK496_12245: FMN-binding protein [K20379]
CK496_10945: preprotein translocase subunit SecE [K03073]
CK496_02920: preprotein translocase subunit SecG [K03075]
CK496_00430: preprotein translocase subunit SecY [K03076]
yajC (CK496_00990): preprotein translocase subunit YajC [K03210]
CK496_03075: preprotein translocase subunit SecA [K03070; EC 7.4.2.8]
CK496_00565: signal recognition particle-docking protein FtsY [K03110]
CK496_03605: signal recognition particle protein [K03106; EC 3.6.5.4]

This pathway is Quorum sensing - Enterococcus thailandicus.
KEGG pathway eth02024
Class: Cellular Processes > Cellular community - prokaryotes

Quorum sensing (QS) is a regulatory system that allows bacteria to share information about cell density and adjust gene expression accordingly. All QS bacteria produce and release chemical signal molecules called autoinducers (AIs) that increase in concentration as a function of cell density. The most commonly studied AIs belong to one of the following three categories: acylated homoserine lactones, also referred to as AI-1, used by Gram-negative bacteria; peptide signals, used by Gram-positive bacteria; and AI-2, used by both Gram-negative and Gram-positive bacteria. QS can be divided into at least 4 steps: production of AIs by the bacterial cell; release of AIs, either actively or passively, into the surrounding environment; recognition of AIs by specific receptors; and leading to changes in gene regulation once they exceed a threshold concentration. The processes controlled by QS include virulence, competence, conjugation, antibiotic production, motility, sporulation, and biofilm formation.
